Organism: Homo sapiens

Predicted complexes listed under this subunit:
NPW, [this subunit] [hu.MAP3]
HTR3E, NPW, [this subunit] [hu.MAP3]
HOXD10, NPW, [this subunit] [hu.MAP3]

Subunit: POPDC1